camalexin biosynthesis

Organism: Zea mays HP301
Source: MaizeGDB_E2P2_HP301 E2P2 pathway table (computationally predicted pathway/genome database)

Identifier: CAMALEXIN-SYN
Pathway class: Indole Phytoalexin Biosynthesis
Evidence in the reference record: experimental
References: PMID 15148388, 9046593, 16766671, 17073786

Summary (from the reference record of this pathway):
Camalexin is the main phytoalexin in Arabidopsis. It is involved in plant defense and has cancer-preventive property. The accumulation of camalexin in Arabidopsis is induced by a variety of microorganisms including bacteria, fungi and oomycetes. Camalexin was previously proposed to be derived from indole-3-carboxaldehyde, independent of tryptophan. Recently, genetic evidence showed that camalexin is directly derived from tryptophan via indole-3-acetaldoxime, a branch point metabolite that also leads to the biosynthesis of secondary metabolites glucosinolates (glucosinolate biosynthesis from tryptophan) and the plant hormone IAA (IAA biosynthesis I). Double-mutants of CYP79B2 and CYP79B3 were devoid of camalexin [PMID 15148388]. Indole-3-acetaldoxime is consequently converted to indole-3-acetonitrile (IAN) by CYP71A13 [PMID 17573535]. In vivo feeding experiments suggested that the thiazole ring of camalexin is derived from cysteine [PMID 9046593]. The exact steps of the thiazole ring formation remained elusive until recently. In a metabolomics study, the IAN conjugate Cys(IAN) was found to be an intermediate of camalexin biosynthesis. The formation of Cys(IAN) possibly proceeds via intermediates γGluCYs(IAN)Gly and γGluCYs(IAN). Accumulation of these three compounds was detected in CYP71B15 mutants in an in vivo feeding experiment [PMID 19567707]. CYP71B15 was previously shown to catalyze the last step of camalexin biosynthesis, converting dihydrocamalexin (DHCA) to camalexin. CYP71B15 is a novel plant enzyme in that it is the only known cytochrome P450 in plants results in simultaneous decarboxylation and introduction of a C-C double bond [PMID 16766671]. More interestingly, CYP71B15 is recently found a multifunctional enzyme that also catalyzes the NADPH-dependent conversions of Cys(IAN) to DHCA [PMID 19567706]. During the conversion of one molecule Cys(IAN) to DHCA, one molecule of cyanide is released. In planta accumulation of cyanide may shut down the CYP P450 catalyzed camalexin biosynthesis process and thus cyanide is possibly detoxified via the cyanide detoxification pathway (cyanide detoxification). The biosynthetic pathway is coordinately induced, strictly localized to the site of pathogen infection [PMID 17073786].

Reactions in order:
1. L-tryptophan + dioxygen + NADPH => N-hydroxy-L-tryptophan + NADP+ + H2O (RXN-12061)
   no enzyme is linked to this step in the database
2. N-hydroxy-L-tryptophan + dioxygen + NADPH + H+ => N,N-dihydroxy-L-tryptophan + NADP+ + H2O (RXN-12062)
   no enzyme is linked to this step in the database
3. H+ + N,N-dihydroxy-L-tryptophan => (E)-indol-3-ylacetaldoxime + CO2 + H2O (RXN-12063; spontaneous)
4. (E)-indol-3-ylacetaldoxime => (indole-3-yl)acetonitrile + H2O (EC 4.99.1.6; RXN-1403)
   no enzyme is linked to this step in the database
5. (indole-3-yl)acetonitrile + glutathione + an oxidized electron carrier => 2-(glutathione-S-yl)-2-(1H-indol-3-yl)-acetonitrile + a reduced two electron carrier (EC 2.5.1; RXN-11663)
   enzyme: enzyme, encoded by Zm00027ab002900, Zm00027ab002910, Zm00027ab002920, Zm00027ab002930, Zm00027ab003100, Zm00027ab021460, Zm00027ab021540, Zm00027ab021550, Zm00027ab021560, Zm00027ab021570, Zm00027ab021590, Zm00027ab021600, Zm00027ab021610, Zm00027ab021620, Zm00027ab021630, Zm00027ab021640, Zm00027ab022280, Zm00027ab022290, Zm00027ab022340, Zm00027ab022360, Zm00027ab029720, Zm00027ab048350, Zm00027ab052210, Zm00027ab055150, Zm00027ab056840, Zm00027ab058920, Zm00027ab060490, Zm00027ab065880, Zm00027ab081210, Zm00027ab082600, Zm00027ab086090, Zm00027ab114930, Zm00027ab136660, Zm00027ab139990, Zm00027ab141550, Zm00027ab142730, Zm00027ab142740, Zm00027ab142760, Zm00027ab142770, Zm00027ab142790, Zm00027ab142800, Zm00027ab142810, Zm00027ab143870, Zm00027ab151440, Zm00027ab154110, Zm00027ab156070, Zm00027ab157270, Zm00027ab158230, Zm00027ab158240, Zm00027ab158250, Zm00027ab158260, Zm00027ab160070, Zm00027ab160080, Zm00027ab164400, Zm00027ab169360, Zm00027ab175980, Zm00027ab185620, Zm00027ab197080, Zm00027ab198930, Zm00027ab203480, Zm00027ab208930, Zm00027ab222760, Zm00027ab244780, Zm00027ab249000, Zm00027ab260860, Zm00027ab261290, Zm00027ab261300, Zm00027ab262520, Zm00027ab271440, Zm00027ab282330, Zm00027ab282360, Zm00027ab284940, Zm00027ab286460, Zm00027ab293310, Zm00027ab305060, Zm00027ab320190, Zm00027ab325890, Zm00027ab325910, Zm00027ab332800, Zm00027ab337170, Zm00027ab339460, Zm00027ab348140, Zm00027ab350110, Zm00027ab350970, Zm00027ab359430, Zm00027ab360620, Zm00027ab361570, Zm00027ab367350, Zm00027ab368160, Zm00027ab375040, Zm00027ab390300, Zm00027ab396750, Zm00027ab398880, Zm00027ab401700, Zm00027ab407930, Zm00027ab409950, Zm00027ab409960, Zm00027ab409970, Zm00027ab411460, Zm00027ab417080, Zm00027ab424820, Zm00027ab425900
6. 2-(glutathione-S-yl)-2-(1H-indol-3-yl)-acetonitrile + H2O => 2-(glycylcystein-S-yl)-2-(1H-indol-3-yl)-acetonitrile + L-glutamate (EC 3.4.19; RXN-11664)
   enzyme: enzyme, encoded by Zm00027ab053740, Zm00027ab100490, Zm00027ab210510, Zm00027ab221130
7. 2-(glycylcystein-S-yl)-2-(1H-indol-3-yl)-acetonitrile + H2O => 2-(cystein-S-yl)-2-(1H-indol-3-yl)-acetonitrile + glycine (EC 3.4.17; RXN-11665)
   no enzyme is linked to this step in the database
8. 2-(cystein-S-yl)-2-(1H-indol-3-yl)-acetonitrile + NADP+ => dihydrocamalexate + hydrogen cyanide + NADPH + 2 H+ (RXN-11666)
   no enzyme is linked to this step in the database
9. dihydrocamalexate + NADP+ + H+ => camalexin + CO2 + NADPH + H+ (RXN-8275)
   no enzyme is linked to this step in the database

Genes (106): Zm00027ab002900, Zm00027ab002910, Zm00027ab002920, Zm00027ab002930, Zm00027ab003100, Zm00027ab021460, Zm00027ab021540, Zm00027ab021550, Zm00027ab021560, Zm00027ab021570, Zm00027ab021590, Zm00027ab021600, Zm00027ab021610, Zm00027ab021620, Zm00027ab021630, Zm00027ab021640, Zm00027ab022280, Zm00027ab022290, Zm00027ab022340, Zm00027ab022360, Zm00027ab029720, Zm00027ab048350, Zm00027ab052210, Zm00027ab055150, Zm00027ab056840, Zm00027ab058920, Zm00027ab060490, Zm00027ab065880, Zm00027ab081210, Zm00027ab082600, Zm00027ab086090, Zm00027ab114930, Zm00027ab136660, Zm00027ab139990, Zm00027ab141550, Zm00027ab142730, Zm00027ab142740, Zm00027ab142760, Zm00027ab142770, Zm00027ab142790, Zm00027ab142800, Zm00027ab142810, Zm00027ab143870, Zm00027ab151440, Zm00027ab154110, Zm00027ab156070, Zm00027ab157270, Zm00027ab158230, Zm00027ab158240, Zm00027ab158250, Zm00027ab158260, Zm00027ab160070, Zm00027ab160080, Zm00027ab164400, Zm00027ab169360, Zm00027ab175980, Zm00027ab185620, Zm00027ab197080, Zm00027ab198930, Zm00027ab203480, Zm00027ab208930, Zm00027ab222760, Zm00027ab244780, Zm00027ab249000, Zm00027ab260860, Zm00027ab261290, Zm00027ab261300, Zm00027ab262520, Zm00027ab271440, Zm00027ab282330, Zm00027ab282360, Zm00027ab284940, Zm00027ab286460, Zm00027ab293310, Zm00027ab305060, Zm00027ab320190, Zm00027ab325890, Zm00027ab325910, Zm00027ab332800, Zm00027ab337170, Zm00027ab339460, Zm00027ab348140, Zm00027ab350110, Zm00027ab350970, Zm00027ab359430, Zm00027ab360620, Zm00027ab361570, Zm00027ab367350, Zm00027ab368160, Zm00027ab375040, Zm00027ab390300, Zm00027ab396750, Zm00027ab398880, Zm00027ab401700, Zm00027ab407930, Zm00027ab409950, Zm00027ab409960, Zm00027ab409970, Zm00027ab411460, Zm00027ab417080, Zm00027ab424820, Zm00027ab425900, Zm00027ab053740, Zm00027ab100490, Zm00027ab210510, Zm00027ab221130
